Benzoate degradation - Ligilactobacillus acidipiscis
KEGG pathway laca00362
Organism: Ligilactobacillus acidipiscis (Prokaryotes > Bacteria > Bacilli > Ligilactobacillus)
The steps and any description are KEGG's general ones. This genome's genes are matched to them by orthology.
Class: Metabolism > Xenobiotics biodegradation and metabolism

Reactions:
  Catechol => 2-Hydroxymuconate semialdehyde. Catechol + Oxygen <=> 2-Hydroxymuconate semialdehyde (R00816, EC 1.13.11.2). Catalysed by catechol 2,3-dioxygenase: LAC1533_0567.
  2-Carboxy-2,5-dihydro-5-oxofuran-2-acetate <=> 2-Oxo-2,3-dihydrofuran-5-acetate. 2-Carboxy-2,5-dihydro-5-oxofuran-2-acetate <=> 2-Oxo-2,3-dihydrofuran-5-acetate + CO2 (R03470, EC 4.1.1.44). Catalysed by 4-carboxymuconolactone decarboxylase: LAC1533_2229.
  Glutaryl-CoA => Crotonoyl-CoA. Glutaryl-CoA + Electron-transferring flavoprotein <=> Crotonoyl-CoA + Reduced electron-transferring flavoprotein + CO2 (R02488, EC 1.3.8.6). Catalysed by glutaryl-CoA dehydrogenase: LAC1533_0097.
  (S)-3-Hydroxybutanoyl-CoA => Acetoacetyl-CoA. (S)-3-Hydroxybutanoyl-CoA + NADP+ <=> Acetoacetyl-CoA + NADPH + H+ (R01976, EC 1.1.1.157). Catalysed by 3-hydroxybutyryl-CoA dehydrogenase: LAC1533_0103.
  Acetoacetyl-CoA => Acetyl-CoA. 2 Acetyl-CoA <=> CoA + Acetoacetyl-CoA (R00238, EC 2.3.1.9). Catalysed by acetyl-CoA C-acetyltransferase: LAC1533_0101.
  3-Sulfocatechol => 2-Hydroxymuconate. 3-Sulfocatechol + Oxygen + H2O <=> 2-Hydroxymuconate + Sulfite (R07795, EC 1.13.11.2). Catalysed by catechol 2,3-dioxygenase: LAC1533_0567.
